Organism: Physcomitrium patens
Source: MapMan bin assignment (PLAZA 5.0)

Inner envelope component (2):
- LOC112288892 (SUN domain-containing protein 2)
- LOC112284775 (SUN domain-containing protein 2)

MapMan bin: Cytoskeleton organisation > nuclear dynamics > nuclear movement > SUN-WIP cytoskeleton-nucleoskeleton-linker complex
Identifier: 20.4.2.1
Parent bin: Cytoskeleton organisation > nuclear dynamics > nuclear movement
Child terms with annotated genes: Cytoskeleton organisation > nuclear dynamics > nuclear movement > SUN-WIP cytoskeleton-nucleoskeleton-linker complex > inner nuclear envelope component Cter-SUN (2)
